Organism: Zea mays
Source: MapMan bin assignment (MapMan store resource 537)

Genes assigned to this bin (3):
- LOC100281060 (amidophosphoribosyltransferase)
- LOC103630426 (amidophosphoribosyltransferase, chloroplastic-like)
- LOC103635621 (amidophosphoribosyltransferase, chloroplastic-like)

MapMan bin: Nucleotide metabolism > purines > ribonucleotide (RN) anabolism > phosphoribosyldiphosphate 5-amidotransferase (ASE)
Identifier: 6.1.1.1
Parent bin: Nucleotide metabolism > purines > ribonucleotide (RN) anabolism
